Regulon: Kaladp0081s0316 targets (part 3 of 3)
Species: Kalanchoe laxiflora
Database: PlantRegMap
Method: promoter scan with the factor's binding motif, no further support

Genes with the motif in their promoter, continued:
Kaladp0071s0328, Kaladp0024s0770, Kaladp0926s0010, Kaladp0036s0105, Kaladp0577s0012, Kaladp0091s0149, Kaladp1077s0003, Kaladp1192s0001, Kaladp0088s0045, Kaladp0055s0190, Kaladp0058s0552, Kaladp0082s0163, Kaladp0516s0003, Kaladp0863s0034, Kaladp0095s0785, Kaladp0068s0076, Kaladp0001s0169, Kaladp0058s0212, Kaladp0024s0405, Kaladp0020s0228, Kaladp0096s0104, Kaladp0008s0199, Kaladp0168s0018, Kaladp0008s0902, Kaladp0047s0034,
Kaladp0515s0193, Kaladp0032s0158, Kaladp0001s0328, Kaladp0008s0220, Kaladp0059s0190, Kaladp0037s0054, Kaladp0055s0214, Kaladp0045s0086, Kaladp0021s0087, Kaladp0550s0005, Kaladp0004s0020, Kaladp0069s0102, Kaladp0868s0020, Kaladp0087s0005, Kaladp0001s0124, Kaladp0039s0128, Kaladp0055s0464, Kaladp0013s0003, Kaladp0061s0154, Kaladp0399s0001, Kaladp0008s0564, Kaladp0027s0036, Kaladp1156s0006, Kaladp0001s0299, Kaladp0066s0068,
Kaladp0808s0044, Kaladp0015s0031, Kaladp0516s0004, Kaladp0674s0128, Kaladp0039s0638, Kaladp0001s0023, Kaladp0023s0104, Kaladp0081s0367, Kaladp0098s0003, Kaladp0088s0115, Kaladp0092s0163, Kaladp1129s0016, Kaladp0002s0096, Kaladp0008s0571, Kaladp0098s0177, Kaladp0011s0121, Kaladp0037s0059, Kaladp0048s0755, Kaladp0080s0017, Kaladp0048s0521, Kaladp0033s0245, Kaladp0019s0002, Kaladp0064s0164, Kaladp0024s0944, Kaladp0047s0002,
Kaladp0095s0153, Kaladp0024s0271, Kaladp1128s0005, Kaladp0024s0745, Kaladp1129s0001, Kaladp0095s0305, Kaladp0101s0135, Kaladp0076s0036, Kaladp0040s0075, Kaladp0037s0029, Kaladp0036s0096, Kaladp0168s0007, Kaladp0040s0630, Kaladp0024s0488, Kaladp0048s0844, Kaladp0058s0094, Kaladp0029s0102, Kaladp0045s0479, Kaladp0035s0056, Kaladp0071s0224, Kaladp0037s0379, Kaladp0036s0036, Kaladp0050s0230, Kaladp0053s0530, Kaladp0442s0006,
Kaladp0090s0087, Kaladp0053s0389, Kaladp0003s0039, Kaladp0080s0016, Kaladp0039s0581, Kaladp0809s0114, Kaladp0016s0291, Kaladp0039s0231, Kaladp0081s0120, Kaladp0047s0071, Kaladp0024s0097, Kaladp0042s0123, Kaladp0076s0055, Kaladp0081s0156, Kaladp0011s0245, Kaladp0060s0145, Kaladp0093s0146, Kaladp0030s0079, Kaladp0045s0025, Kaladp0040s0378, Kaladp0046s0291, Kaladp0024s0472, Kaladp0010s0171, Kaladp0037s0213, Kaladp0148s0001,
Kaladp0047s0075, Kaladp0254s0012, Kaladp0011s0858, Kaladp0095s0416, Kaladp0019s0149, Kaladp0007s0001, Kaladp0022s0170, Kaladp0081s0280, Kaladp0102s0033, Kaladp0043s0105, Kaladp0056s0060, Kaladp0010s0057, Kaladp0003s0168, Kaladp0014s0019, Kaladp0068s0376, Kaladp0048s0097, Kaladp0040s0685, Kaladp0032s0266, Kaladp0042s0349, Kaladp0037s0464, Kaladp0023s0027, Kaladp0038s0148, Kaladp0003s0062, Kaladp0016s0348, Kaladp0060s0064,
Kaladp1207s0005, Kaladp0048s0594, Kaladp0053s0417, Kaladp0003s0169, Kaladp0055s0230, Kaladp0083s0088, Kaladp0101s0210, Kaladp0089s0042, Kaladp0033s0106, Kaladp0011s1371, Kaladp0062s0175, Kaladp0011s0421, Kaladp0058s0322, Kaladp0026s0125, Kaladp0101s0016, Kaladp0114s0005, Kaladp0059s0085, Kaladp0096s0074, Kaladp0040s0623, Kaladp0010s0178, Kaladp0100s0084, Kaladp0863s0022, Kaladp0058s0143, Kaladp0048s0061, Kaladp0036s0181,
Kaladp0007s0070, Kaladp0095s0471, Kaladp0095s0261, Kaladp0351s0006, Kaladp0058s0395, Kaladp0081s0337, Kaladp0836s0008, Kaladp0010s0169, Kaladp0047s0091, Kaladp0053s0248, Kaladp0050s0119, Kaladp0037s0250, Kaladp0671s0006, Kaladp0053s0549, Kaladp0395s0003, Kaladp0011s0376, Kaladp0115s0001, Kaladp0020s0045, Kaladp0091s0112, Kaladp0043s0070, Kaladp0010s0066, Kaladp0008s0456, Kaladp0058s0269, Kaladp0053s0560, Kaladp0063s0053,
Kaladp0036s0287, Kaladp0674s0103, Kaladp0427s0020, Kaladp0375s0019, Kaladp0048s0130, Kaladp0024s0238, Kaladp0092s0036, Kaladp0076s0030, Kaladp0550s0066, Kaladp0071s0312, Kaladp0809s0116, Kaladp0054s0031, Kaladp0008s0553, Kaladp0417s0008, Kaladp0011s1199, Kaladp0075s0056, Kaladp0024s0491, Kaladp0039s0117, Kaladp0024s0509, Kaladp0608s0002, Kaladp0607s0039, Kaladp0043s0143, Kaladp0048s0299, Kaladp0610s0003, Kaladp0048s0059,
Kaladp0076s0279, Kaladp0099s0074, Kaladp0278s0004, Kaladp0058s0623, Kaladp0028s0086, Kaladp0011s0021, Kaladp0076s0189, Kaladp0011s0118, Kaladp0095s0857, Kaladp0550s0020, Kaladp0024s0290, Kaladp0024s0961, Kaladp0039s0734, Kaladp0048s0604, Kaladp0023s0025, Kaladp0018s0155, Kaladp0674s0144, Kaladp0090s0021, Kaladp0031s0114, Kaladp0037s0227, Kaladp0048s0936, Kaladp0011s0435, Kaladp0034s0060, Kaladp0081s0136, Kaladp0024s0895,
Kaladp0008s0244, Kaladp0098s0054, Kaladp0056s0152, Kaladp0008s0539, Kaladp0053s0203, Kaladp0088s0083, Kaladp0095s0779, Kaladp0055s0323, Kaladp0048s0389, Kaladp0045s0438, Kaladp0024s0534, Kaladp0037s0039, Kaladp0047s0144, Kaladp0093s0154, Kaladp0047s0131, Kaladp0036s0064, Kaladp0068s0214, Kaladp0053s0582, Kaladp0037s0009, Kaladp0068s0107, Kaladp0172s0038, Kaladp0092s0168, Kaladp0040s0517, Kaladp0067s0105, Kaladp1129s0043,
Kaladp0083s0066, Kaladp0061s0107, Kaladp0030s0028, Kaladp0041s0052, Kaladp0058s0619, Kaladp0007s0048, Kaladp0053s0109, Kaladp0099s0140, Kaladp0060s0371, Kaladp0472s0025, Kaladp0076s0377, Kaladp0075s0017, Kaladp0053s0016, Kaladp0092s0017, Kaladp1246s0017, Kaladp0076s0167, Kaladp0024s0025, Kaladp0060s0292, Kaladp0037s0042, Kaladp0095s0724, Kaladp0099s0015, Kaladp0008s0901, Kaladp0051s0011, Kaladp0056s0042, Kaladp0172s0005,
Kaladp0050s0218, Kaladp0076s0121, Kaladp0020s0018, Kaladp0008s0403, Kaladp0036s0132, Kaladp0607s0022, Kaladp0089s0010, Kaladp0079s0110, Kaladp0018s0200, Kaladp0046s0332, Kaladp0093s0111, Kaladp0090s0068, Kaladp0018s0023, Kaladp0016s0380, Kaladp0011s0487, Kaladp0053s0018, Kaladp0069s0103, Kaladp1295s0014, Kaladp0039s0233, Kaladp0028s0050, Kaladp0030s0056, Kaladp0037s0216, Kaladp0048s0080, Kaladp0081s0395, Kaladp0053s0418,
Kaladp0070s0099, Kaladp0019s0119, Kaladp0554s0003, Kaladp0809s0082, Kaladp0099s0095, Kaladp0095s0681, Kaladp0095s0097, Kaladp0016s0336, Kaladp0008s0676, Kaladp0008s0118, Kaladp0070s0151, Kaladp0630s0047, Kaladp0011s1034, Kaladp0045s0282, Kaladp0031s0072, Kaladp0009s0022, Kaladp0056s0069, Kaladp0039s0731, Kaladp0081s0112, Kaladp0089s0102, Kaladp0024s0386, Kaladp0095s0657, Kaladp0035s0006, Kaladp0024s0102, Kaladp0018s0299,
Kaladp0071s0030, Kaladp0095s0161, Kaladp0027s0068, Kaladp0011s0793, Kaladp0024s0229, Kaladp0039s0365, Kaladp0674s0086, Kaladp0040s0237, Kaladp0029s0066, Kaladp0039s0604, Kaladp0977s0008, Kaladp0022s0009, Kaladp0092s0204, Kaladp0071s0374, Kaladp0674s0121, Kaladp0039s0673, Kaladp0076s0089, Kaladp0068s0208, Kaladp0059s0331, Kaladp0058s0065, Kaladp0977s0006, Kaladp0068s0045, Kaladp0033s0127, Kaladp0099s0012, Kaladp0082s0047,
Kaladp0476s0002, Kaladp0046s0269, Kaladp0046s0300, Kaladp0055s0079, Kaladp0047s0163, Kaladp0042s0250, Kaladp0050s0232, Kaladp0009s0061, Kaladp0421s0002, Kaladp0058s0569, Kaladp0046s0092, Kaladp0046s0090, Kaladp0015s0088, Kaladp0079s0096, Kaladp0045s0420, Kaladp0092s0010, Kaladp1257s0002, Kaladp0003s0045, Kaladp0006s0014, Kaladp0036s0142, Kaladp0024s0272, Kaladp0055s0423, Kaladp0816s0003, Kaladp0069s0090, Kaladp0024s0515,
Kaladp0037s0022, Kaladp0538s0024, Kaladp0040s0671, Kaladp0069s0074, Kaladp0047s0155, Kaladp0053s0089, Kaladp0040s0728, Kaladp0018s0184, Kaladp0034s0054, Kaladp0035s0026, Kaladp0018s0102, Kaladp0102s0067, Kaladp0039s0654, Kaladp0024s0861, Kaladp0018s0153, Kaladp0073s0052, Kaladp0071s0198, Kaladp0063s0057, Kaladp0058s0373, Kaladp0071s0254, Kaladp0010s0026, Kaladp0059s0312, Kaladp0424s0005, Kaladp0067s0305, Kaladp0039s0280,
Kaladp0053s0368, Kaladp0002s0045, Kaladp0080s0163, Kaladp0906s0003, Kaladp0071s0194, Kaladp0011s0004, Kaladp0062s0057, Kaladp0092s0025, Kaladp0018s0178, Kaladp0005s0059, Kaladp0095s0604, Kaladp0068s0023, Kaladp0079s0093, Kaladp0037s0512, Kaladp0058s0089, Kaladp0666s0019, Kaladp0048s0288, Kaladp0881s0003, Kaladp0037s0247, Kaladp0067s0088, Kaladp0060s0168, Kaladp0038s0066, Kaladp1295s0031, Kaladp0011s0651, Kaladp1218s0003,
Kaladp0058s0319, Kaladp0008s0757, Kaladp0048s0690, Kaladp0061s0054, Kaladp0047s0142, Kaladp0091s0135, Kaladp0844s0029, Kaladp0037s0166, Kaladp0060s0461, Kaladp0008s0551, Kaladp0096s0079, Kaladp0008s0530, Kaladp0054s0066, Kaladp0009s0068, Kaladp0094s0053, Kaladp0011s0813, Kaladp0047s0045, Kaladp0025s0037, Kaladp0028s0025, Kaladp0039s0769, Kaladp0878s0023, Kaladp0059s0015, Kaladp0048s0703, Kaladp0040s0607, Kaladp0095s0358,
Kaladp0054s0072, Kaladp0515s0033, Kaladp0015s0037, Kaladp0040s0504, Kaladp0092s0101, Kaladp0024s0498, Kaladp0045s0273, Kaladp0809s0021, Kaladp0040s0222, Kaladp0068s0363, Kaladp0480s0002, Kaladp0062s0133, Kaladp0087s0114, Kaladp0026s0087, Kaladp0930s0002, Kaladp0032s0325, Kaladp0050s0342, Kaladp0060s0313, Kaladp0084s0046, Kaladp0073s0017, Kaladp0068s0133, Kaladp0094s0058, Kaladp0098s0254, Kaladp0040s0029, Kaladp0068s0128,
Kaladp0001s0228, Kaladp0011s0244, Kaladp0457s0010, Kaladp0008s0518, Kaladp0232s0002, Kaladp0028s0070, Kaladp0045s0350, Kaladp0029s0154, Kaladp0046s0142, Kaladp0395s0017, Kaladp0095s0515, Kaladp0070s0146, Kaladp0068s0191, Kaladp0062s0208, Kaladp0101s0268, Kaladp0060s0308, Kaladp0008s0204, Kaladp0058s0651, Kaladp1279s0002, Kaladp0023s0066, Kaladp0058s0526, Kaladp0058s0166, Kaladp0086s0047, Kaladp0008s0522, Kaladp0058s0062,
Kaladp0057s0102, Kaladp0031s0132, Kaladp0098s0014, Kaladp0034s0066, Kaladp0037s0505, Kaladp0071s0212, Kaladp0066s0092, Kaladp0610s0009, Kaladp1262s0010, Kaladp0044s0042, Kaladp0441s0003, Kaladp0734s0005, Kaladp0067s0054, Kaladp0029s0104, Kaladp0095s0036, Kaladp0002s0079, Kaladp0039s0745, Kaladp0033s0121, Kaladp0053s0181, Kaladp0015s0216, Kaladp0050s0100, Kaladp0039s0219, Kaladp0037s0157, Kaladp0085s0060, Kaladp0018s0309,
Kaladp0068s0210, Kaladp0020s0128, Kaladp0044s0011, Kaladp0008s0043, Kaladp0011s1361, Kaladp0055s0530, Kaladp0095s0321, Kaladp0011s0692, Kaladp0008s0849, Kaladp0076s0348, Kaladp0868s0005, Kaladp0067s0166, Kaladp0095s0024, Kaladp0039s0554, Kaladp0008s0737, Kaladp0008s0070, Kaladp0878s0007, Kaladp0002s0070, Kaladp0048s0704, Kaladp0006s0119, Kaladp0039s0283, Kaladp0008s0706, Kaladp0262s0031, Kaladp0024s0421, Kaladp0039s0676,
Kaladp0038s0048, Kaladp0197s0004, Kaladp0040s0714, Kaladp0515s0096, Kaladp0070s0021, Kaladp0016s0112, Kaladp0087s0126, Kaladp0088s0038, Kaladp0031s0093, Kaladp0076s0367, Kaladp0089s0107, Kaladp0055s0501, Kaladp0006s0033, Kaladp0045s0089, Kaladp0878s0018, Kaladp0053s0425, Kaladp0024s0615, Kaladp0053s0403, Kaladp0037s0208, Kaladp0064s0049, Kaladp0040s0149, Kaladp1271s0001, Kaladp0045s0462, Kaladp0080s0014, Kaladp0515s0182,
Kaladp0515s0086, Kaladp0037s0004, Kaladp0053s0621, Kaladp0037s0164, Kaladp0020s0195, Kaladp0972s0019, Kaladp0067s0041, Kaladp0058s0073, Kaladp0909s0001, Kaladp0084s0091, Kaladp0048s0538, Kaladp0057s0017, Kaladp0096s0030, Kaladp0472s0002, Kaladp0048s0525, Kaladp0617s0004, Kaladp0044s0106, Kaladp0100s0039, Kaladp0032s0322, Kaladp0098s0082, Kaladp0064s0094, Kaladp0050s0227, Kaladp0071s0160, Kaladp0024s0057, Kaladp0030s0152,
Kaladp0011s0386, Kaladp0089s0099, Kaladp0011s0263, Kaladp0034s0145, Kaladp0061s0119, Kaladp0081s0356, Kaladp0092s0011, Kaladp0060s0184, Kaladp0032s0214, Kaladp0674s0058, Kaladp0032s0126, Kaladp0037s0179, Kaladp0011s1128, Kaladp0131s0028, Kaladp0247s0001, Kaladp0087s0141, Kaladp0069s0067, Kaladp0071s0117, Kaladp0039s0257, Kaladp0772s0002, Kaladp0058s0443, Kaladp0001s0216, Kaladp0060s0282, Kaladp0839s0005, Kaladp0265s0001,
Kaladp1201s0001, Kaladp0033s0255, Kaladp0024s0445, Kaladp0068s0141, Kaladp0039s0505, Kaladp0008s0755, Kaladp0008s0511, Kaladp0055s0256, Kaladp0088s0076, Kaladp0075s0043, Kaladp0055s0321, Kaladp0033s0157, Kaladp0011s1146, Kaladp0056s0024, Kaladp0040s0059, Kaladp0050s0215, Kaladp0062s0130, Kaladp0096s0115, Kaladp0015s0208, Kaladp0031s0096, Kaladp0095s0180, Kaladp0057s0125, Kaladp0057s0101, Kaladp0046s0082, Kaladp0060s0312,
Kaladp0073s0096, Kaladp1203s0005, Kaladp0094s0131, Kaladp0095s0136, Kaladp0032s0329, Kaladp0020s0115, Kaladp0018s0085, Kaladp0050s0099, Kaladp0061s0145, Kaladp0087s0054, Kaladp0003s0152, Kaladp0039s0020, Kaladp0101s0078, Kaladp0081s0091, Kaladp0024s0584, Kaladp0048s0437, Kaladp0051s0002, Kaladp0056s0005, Kaladp0011s0062, Kaladp0048s0583, Kaladp0630s0010, Kaladp0074s0060, Kaladp0058s0456, Kaladp0878s0008, Kaladp0055s0431,
Kaladp0071s0106, Kaladp0979s0006, Kaladp0046s0134, Kaladp0003s0124, Kaladp0010s0110, Kaladp0008s0852, Kaladp0011s1166, Kaladp0058s0314, Kaladp1222s0085, Kaladp0607s0024, Kaladp0034s0214, Kaladp0192s0009, Kaladp0008s0378, Kaladp0098s0188, Kaladp0095s0614, Kaladp0048s0673, Kaladp0666s0013, Kaladp0067s0220, Kaladp0024s0914, Kaladp0070s0127, Kaladp0070s0054, Kaladp0080s0024, Kaladp0058s0321, Kaladp0271s0002, Kaladp0037s0262,
Kaladp0011s0943, Kaladp0008s0203, Kaladp0011s0236, Kaladp0051s0095, Kaladp0098s0148, Kaladp0093s0105, Kaladp0192s0033, Kaladp0098s0013, Kaladp0040s0620, Kaladp0036s0222, Kaladp0068s0194, Kaladp0015s0020, Kaladp0041s0035, Kaladp0024s0917, Kaladp0906s0001, Kaladp0053s0184, Kaladp0048s0321, Kaladp0095s0759, Kaladp0048s0484, Kaladp0060s0078, Kaladp0058s0512, Kaladp0071s0215, Kaladp0089s0125, Kaladp0071s0108, Kaladp0020s0220,
Kaladp0674s0087, Kaladp0059s0307, Kaladp0071s0119, Kaladp0003s0059, Kaladp0062s0078, Kaladp0011s0644, Kaladp0039s0613, Kaladp0053s0242, Kaladp0058s0227, Kaladp0011s0170, Kaladp0101s0234, Kaladp0089s0124, Kaladp0017s0019, Kaladp0003s0030, Kaladp0095s0038, Kaladp0036s0130, Kaladp0008s0254, Kaladp0006s0015, Kaladp0045s0270, Kaladp0039s0040, Kaladp0047s0013, Kaladp0043s0204, Kaladp0049s0038, Kaladp0055s0438, Kaladp0096s0019,
Kaladp0076s0034, Kaladp0074s0053, Kaladp0024s0251, Kaladp0178s0001, Kaladp0040s0583, Kaladp0064s0054, Kaladp0007s0086, Kaladp0095s0276, Kaladp0011s0584, Kaladp0048s0468, Kaladp1109s0007, Kaladp0037s0439, Kaladp0036s0026, Kaladp0046s0093, Kaladp0036s0134, Kaladp0018s0265, Kaladp0058s0092, Kaladp0042s0192, Kaladp0071s0094, Kaladp0011s0483, Kaladp1221s0041, Kaladp0297s0001, Kaladp0047s0191, Kaladp0053s0177, Kaladp0024s0851,
Kaladp0071s0232, Kaladp0008s0611, Kaladp0024s0069, Kaladp0076s0379, Kaladp0024s0292, Kaladp0011s0583, Kaladp0095s0734, Kaladp0062s0138, Kaladp0421s0003, Kaladp0093s0158, Kaladp0093s0032, Kaladp0024s0555, Kaladp0037s0006, Kaladp0011s0962, Kaladp0640s0004, Kaladp0515s0146, Kaladp0018s0242, Kaladp0015s0193, Kaladp0101s0280, Kaladp0071s0029, Kaladp0325s0002, Kaladp0011s1299, Kaladp0032s0380, Kaladp0048s0079, Kaladp0047s0197,
Kaladp0058s0572, Kaladp0008s0538, Kaladp0046s0099, Kaladp0011s0165, Kaladp0081s0109, Kaladp0472s0034, Kaladp0071s0193, Kaladp0009s0019, Kaladp0099s0124, Kaladp0009s0071, Kaladp0096s0056, Kaladp0063s0019, Kaladp0101s0279, Kaladp0037s0357, Kaladp0057s0082, Kaladp0081s0189, Kaladp0015s0005, Kaladp0057s0107, Kaladp0076s0287, Kaladp0043s0147, Kaladp0095s0293, Kaladp0060s0409, Kaladp0442s0015, Kaladp0050s0129, Kaladp0037s0051,
Kaladp0024s0677, Kaladp0490s0014, Kaladp0073s0144, Kaladp0001s0297, Kaladp0747s0020, Kaladp0998s0002, Kaladp1006s0022, Kaladp0016s0394, Kaladp0062s0218, Kaladp0043s0194, Kaladp0070s0110, Kaladp0538s0016, Kaladp0039s0665, Kaladp0011s0253, Kaladp0040s0532, Kaladp0011s0231, Kaladp0095s0393, Kaladp0008s0679, Kaladp0088s0020, Kaladp0009s0023, Kaladp0048s0376, Kaladp0037s0131, Kaladp0036s0117, Kaladp0028s0087, Kaladp0066s0099,
Kaladp0036s0049, Kaladp0040s0440, Kaladp0062s0241, Kaladp0081s0102, Kaladp0081s0305, Kaladp0837s0004, Kaladp0081s0306, Kaladp0018s0158, Kaladp0062s0001, Kaladp0011s0054, Kaladp0053s0118, Kaladp0076s0223, Kaladp0061s0026, Kaladp0024s0504, Kaladp0809s0105, Kaladp0351s0007, Kaladp0024s0419, Kaladp0099s0113, Kaladp0052s0004, Kaladp0011s0818, Kaladp0177s0002, Kaladp0048s0194, Kaladp0029s0103, Kaladp0053s0263, Kaladp0039s0557,
Kaladp0092s0234, Kaladp0048s0322, Kaladp0036s0060, Kaladp0024s0077, Kaladp0005s0058, Kaladp0008s0751, Kaladp0034s0132, Kaladp0099s0053, Kaladp0092s0094, Kaladp0058s0077, Kaladp0059s0055, Kaladp0055s0307, Kaladp0050s0162, Kaladp0011s0001, Kaladp0024s0175, Kaladp0015s0196, Kaladp0093s0041, Kaladp0018s0135, Kaladp0048s0653, Kaladp0047s0100, Kaladp0101s0007, Kaladp0016s0202, Kaladp0068s0088, Kaladp0040s0552, Kaladp0674s0038,
Kaladp0082s0045, Kaladp0059s0088, Kaladp0101s0319, Kaladp0039s0385, Kaladp0080s0066, Kaladp0068s0085, Kaladp0048s0464, Kaladp0102s0126, Kaladp0098s0204, Kaladp0008s0735, Kaladp1192s0004, Kaladp0070s0188, Kaladp0016s0293, Kaladp0045s0527, Kaladp0082s0051, Kaladp0021s0096, Kaladp0076s0099, Kaladp0964s0028, Kaladp0020s0161, Kaladp0091s0143, Kaladp0015s0182, Kaladp0060s0445, Kaladp0046s0180, Kaladp0008s0430, Kaladp0037s0008,
Kaladp0003s0153, Kaladp0088s0075, Kaladp0538s0018, Kaladp0042s0111, Kaladp0011s0451, Kaladp0001s0064, Kaladp0095s0252, Kaladp0058s0297, Kaladp0082s0034, Kaladp1310s0013, Kaladp0740s0001, Kaladp0956s0002, Kaladp0168s0001, Kaladp0024s0990, Kaladp0152s0014, Kaladp0055s0208, Kaladp0097s0002, Kaladp0007s0064, Kaladp0101s0043, Kaladp0100s0037, Kaladp0046s0117, Kaladp0878s0038, Kaladp0060s0249, Kaladp0018s0286, Kaladp0058s0180,
Kaladp0022s0078, Kaladp0607s0025, Kaladp0040s0752, Kaladp0024s0896, Kaladp0015s0164, Kaladp0058s0189, Kaladp0061s0061, Kaladp0023s0100, Kaladp0011s0157, Kaladp0062s0127, Kaladp0048s0787, Kaladp0008s0563, Kaladp0081s0331, Kaladp0050s0197, Kaladp0039s0686, Kaladp0084s0099, Kaladp0395s0045, Kaladp0039s0200, Kaladp0566s0004, Kaladp0008s0001, Kaladp0012s0072, Kaladp0036s0004, Kaladp0081s0312, Kaladp0091s0024, Kaladp0095s0421,
Kaladp0082s0025, Kaladp0079s0150, Kaladp0043s0100, Kaladp0048s0363, Kaladp0840s0022, Kaladp0024s0118, Kaladp0024s0635, Kaladp1324s0030, Kaladp0043s0127, Kaladp0053s0046, Kaladp1314s0018, Kaladp0012s0082, Kaladp0008s0663, Kaladp0025s0048, Kaladp0061s0037, Kaladp0019s0078, Kaladp0073s0049, Kaladp0060s0167, Kaladp0230s0002, Kaladp0022s0021, Kaladp0081s0338, Kaladp0008s0295, Kaladp1222s0008, Kaladp0042s0055, Kaladp0039s0192,
Kaladp0040s0566, Kaladp0045s0318, Kaladp0048s0896, Kaladp0081s0283, Kaladp0039s0306, Kaladp0059s0327, Kaladp0001s0264, Kaladp0010s0052, Kaladp0034s0152, Kaladp0039s0543, Kaladp0034s0072, Kaladp0075s0061, Kaladp0048s0577, Kaladp0095s0746, Kaladp1222s0007, Kaladp0043s0298, Kaladp1129s0046, Kaladp0055s0542, Kaladp0101s0291, Kaladp0040s0290, Kaladp0068s0271, Kaladp0049s0034, Kaladp0061s0127, Kaladp0100s0020, Kaladp0086s0035,
Kaladp0033s0341, Kaladp0020s0126, Kaladp0095s0401, Kaladp0053s0106, Kaladp0809s0138, Kaladp0081s0323, Kaladp0009s0039, Kaladp0119s0003, Kaladp0457s0016, Kaladp0006s0048, Kaladp0023s0067, Kaladp0067s0186, Kaladp0515s0017, Kaladp0053s0214, Kaladp0001s0230, Kaladp0075s0042, Kaladp0008s0424, Kaladp0040s0553, Kaladp0010s0180, Kaladp0095s0404, Kaladp0037s0058, Kaladp0098s0192, Kaladp0010s0121, Kaladp0024s0428, Kaladp0863s0007,
Kaladp0589s0001, Kaladp0024s0929, Kaladp0034s0229, Kaladp0037s0229, Kaladp0034s0046, Kaladp0042s0180, Kaladp0068s0353, Kaladp0095s0102, Kaladp0008s0837, Kaladp0048s0036, Kaladp0033s0143, Kaladp0040s0673, Kaladp0021s0106, Kaladp0064s0032, Kaladp0098s0241, Kaladp0033s0090, Kaladp0593s0001, Kaladp0039s0024, Kaladp0041s0033, Kaladp0076s0260, Kaladp0095s0405, Kaladp0032s0335, Kaladp0423s0011, Kaladp0081s0341, Kaladp0059s0149,
Kaladp0008s0693, Kaladp0095s0584, Kaladp0003s0065, Kaladp0069s0034, Kaladp0094s0086, Kaladp0016s0169, Kaladp0050s0293, Kaladp0078s0026, Kaladp0020s0073, Kaladp0050s0250, Kaladp0080s0003, Kaladp0016s0014, Kaladp0040s0119, Kaladp0577s0006, Kaladp0049s0072, Kaladp0058s0167, Kaladp0757s0001, Kaladp0055s0153, Kaladp0027s0037, Kaladp0011s0521, Kaladp0024s0296, Kaladp0015s0139, Kaladp0012s0015, Kaladp0060s0244, Kaladp0032s0372,
Kaladp0040s0682, Kaladp0081s0259, Kaladp0075s0016, Kaladp0058s0231, Kaladp0045s0036, Kaladp0051s0026, Kaladp0086s0034, Kaladp0016s0141, Kaladp0052s0020, Kaladp0003s0088, Kaladp0022s0074, Kaladp0037s0499, Kaladp1244s0002, Kaladp0050s0147, Kaladp0042s0330, Kaladp1228s0013, Kaladp0071s0159, Kaladp0093s0080, Kaladp0095s0150, Kaladp0082s0140, Kaladp0081s0007, Kaladp0334s0002, Kaladp0091s0093, Kaladp0010s0119, Kaladp0868s0028,
Kaladp0021s0112, Kaladp0062s0198, Kaladp0037s0407, Kaladp0051s0099, Kaladp0084s0059, Kaladp1221s0010, Kaladp0058s0114, Kaladp0049s0014, Kaladp0069s0089, Kaladp0053s0120, Kaladp0039s0278, Kaladp0039s0114, Kaladp0082s0103, Kaladp0024s0242, Kaladp0011s0085, Kaladp0032s0246, Kaladp0095s0757, Kaladp0039s0563, Kaladp0024s0442, Kaladp0042s0039, Kaladp0010s0002, Kaladp0761s0001, Kaladp0043s0151, Kaladp0472s0021, Kaladp0039s0662,
Kaladp0055s0126, Kaladp0208s0015, Kaladp0037s0423, Kaladp0053s0289, Kaladp0064s0020, Kaladp0026s0148, Kaladp0061s0113, Kaladp0042s0326, Kaladp0036s0291, Kaladp0046s0206, Kaladp0092s0203, Kaladp0039s0037, Kaladp0020s0017, Kaladp0050s0211, Kaladp1221s0007, Kaladp0015s0102, Kaladp0011s0346, Kaladp0018s0248, Kaladp0041s0034, Kaladp0022s0102, Kaladp0092s0133, Kaladp0011s0987, Kaladp0490s0016, Kaladp0177s0003, Kaladp0053s0160,
Kaladp0044s0065, Kaladp0101s0191, Kaladp0011s1182, Kaladp0011s0420, Kaladp1261s0002, Kaladp0098s0236, Kaladp0037s0178, Kaladp0037s0431, Kaladp0046s0143, Kaladp0042s0181, Kaladp0007s0020, Kaladp0426s0003, Kaladp0037s0183, Kaladp0018s0239, Kaladp0878s0029, Kaladp0058s0430, Kaladp0037s0290, Kaladp0071s0399, Kaladp0011s0164, Kaladp0026s0068, Kaladp0071s0131, Kaladp0044s0059, Kaladp0064s0088, Kaladp0868s0035, Kaladp0048s0645,
Kaladp0088s0084, Kaladp0095s0188, Kaladp0093s0163, Kaladp0011s0455, Kaladp0024s0018, Kaladp0040s0365, Kaladp0059s0350, Kaladp0047s0199, Kaladp0011s0331, Kaladp0011s0066, Kaladp0011s1066, Kaladp0050s0139, Kaladp0091s0001, Kaladp0024s0205, Kaladp0067s0086, Kaladp0086s0045, Kaladp0018s0130, Kaladp0037s0205, Kaladp0036s0284, Kaladp0076s0146, Kaladp0042s0233, Kaladp0906s0004, Kaladp0674s0193, Kaladp0042s0141, Kaladp0008s0587,
Kaladp0005s0062, Kaladp0008s0471, Kaladp0084s0020, Kaladp0065s0020, Kaladp0095s0219, Kaladp0096s0035, Kaladp0008s0606, Kaladp0003s0051, Kaladp0061s0080, Kaladp0102s0116, Kaladp0068s0109, Kaladp0060s0131, Kaladp0048s0320, Kaladp0001s0082, Kaladp0075s0053, Kaladp0423s0005, Kaladp0515s0032, Kaladp0016s0272, Kaladp0048s0048, Kaladp0039s0592, Kaladp0036s0043, Kaladp0040s0264, Kaladp0081s0051, Kaladp0021s0094, Kaladp0108s0013,
Kaladp0003s0128, Kaladp0809s0122, Kaladp0096s0063, Kaladp0030s0034, Kaladp0033s0056, Kaladp0011s0115, Kaladp0040s0483, Kaladp0047s0185, Kaladp0036s0268, Kaladp0076s0053, Kaladp0030s0072, Kaladp0053s0589, Kaladp0096s0061, Kaladp0048s0647, Kaladp0036s0024, Kaladp0006s0003, Kaladp0057s0071, Kaladp0095s0395, Kaladp0024s0317, Kaladp0671s0017, Kaladp0032s0295, Kaladp0101s0090, Kaladp0043s0054, Kaladp0047s0024, Kaladp0085s0086,
Kaladp0040s0509, Kaladp0010s0146, Kaladp0118s0001, Kaladp0550s0015, Kaladp0071s0202, Kaladp0048s0515, Kaladp0045s0378, Kaladp0059s0320, Kaladp0048s0056, Kaladp0039s0542, Kaladp0007s0039, Kaladp0158s0010, Kaladp0033s0291, Kaladp0032s0066, Kaladp0033s0032, Kaladp0088s0037, Kaladp0040s0138, Kaladp0060s0157, Kaladp0003s0098, Kaladp0070s0046, Kaladp0192s0003, Kaladp0011s0588, Kaladp0095s0596, Kaladp0066s0016, Kaladp0053s0001,
Kaladp1222s0013, Kaladp0084s0075, Kaladp0607s0045, Kaladp0045s0031, Kaladp1314s0006, Kaladp0019s0042, Kaladp0066s0103, Kaladp0008s0501, Kaladp0018s0207, Kaladp1008s0003, Kaladp0096s0128, Kaladp0092s0208, Kaladp0015s0030, Kaladp0020s0097, Kaladp0098s0206, Kaladp0048s0606, Kaladp0096s0064, Kaladp0053s0122, Kaladp0011s0126, Kaladp0001s0086, Kaladp0092s0078, Kaladp0008s0333, Kaladp0045s0043, Kaladp0087s0073, Kaladp0059s0066,
Kaladp0002s0044, Kaladp0068s0360, Kaladp0020s0025, Kaladp0033s0266, Kaladp0048s0625, Kaladp0032s0083, Kaladp0024s0526, Kaladp0082s0198, Kaladp0058s0043, Kaladp0039s0688, Kaladp0051s0098, Kaladp0024s0235, Kaladp0096s0162, Kaladp0055s0038, Kaladp0060s0033, Kaladp0042s0234, Kaladp0060s0397, Kaladp0095s0098, Kaladp0807s0003, Kaladp0011s1195, Kaladp0055s0229, Kaladp0080s0165, Kaladp0011s0774, Kaladp0079s0162, Kaladp0045s0298,
Kaladp0093s0175, Kaladp0040s0722, Kaladp0040s0614, Kaladp0004s0001, Kaladp0011s0187, Kaladp0809s0128, Kaladp0037s0392, Kaladp0066s0090, Kaladp0067s0296, Kaladp0577s0013, Kaladp0011s0759, Kaladp0577s0001, Kaladp1129s0037, Kaladp0039s0658, Kaladp0728s0002, Kaladp0036s0221, Kaladp0008s0088, Kaladp1245s0001, Kaladp0076s0330, Kaladp0060s0319, Kaladp0040s0400, Kaladp0020s0015, Kaladp0043s0189, Kaladp0061s0040, Kaladp0043s0072,
Kaladp1324s0035, Kaladp0042s0242, Kaladp0042s0137, Kaladp0008s0331, Kaladp0009s0075, Kaladp0024s0211, Kaladp0016s0136, Kaladp0095s0164, Kaladp0076s0058, Kaladp0095s0850, Kaladp0071s0410, Kaladp0045s0198, Kaladp0050s0285, Kaladp0037s0124, Kaladp0035s0018, Kaladp0587s0003, Kaladp0095s0745, Kaladp0048s0668, Kaladp0008s0134, Kaladp0069s0023, Kaladp0091s0057, Kaladp0011s0445, Kaladp0011s0843, Kaladp0262s0009, Kaladp0040s0080,
Kaladp0011s0394, Kaladp0048s0449, Kaladp0047s0245, Kaladp0037s0222, Kaladp0080s0069, Kaladp0058s0048, Kaladp0095s0456, Kaladp0058s0435, Kaladp1319s0032, Kaladp0040s0024, Kaladp0911s0018, Kaladp0100s0010, Kaladp0003s0114, Kaladp0277s0001, Kaladp0095s0060, Kaladp0008s0505, Kaladp0089s0108, Kaladp0080s0049
